A KEGG organism pathway
Organism: Ectopseudomonas hydrolytica (Prokaryotes > Bacteria > other Gammaproteobacteria > Ectopseudomonas)
Genes are placed on KEGG's reference pathway by orthology. The organism may not use every step.
Only part of this genome's gene assignments is listed here.

## Reactions
- 3-Cyano-L-alanine => gamma-Glutamyl-beta-cyanoalanine. 3-Cyano-L-alanine + L-Glutamate <=> gamma-Glutamyl-beta-cyanoalanine + H2O (R03970, EC 2.3.2.2). Catalysed by gamma-glutamyltranspeptidase / glutathione hydrolase: ggt (NLY38_23175).
- 3-Aminopropiononitrile => gamma-Glutamyl-beta-aminopropiononitrile. 3-Aminopropiononitrile + L-Glutamate <=> gamma-Glutamyl-beta-aminopropiononitrile + H2O (R03971, EC 2.3.2.2). Catalysed by gamma-glutamyltranspeptidase / glutathione hydrolase: ggt.
- Dhurrin => (S)-4-Hydroxymandelonitrile. Dhurrin + H2O <=> (S)-4-Hydroxymandelonitrile + beta-D-Glucose (R10035, EC 3.2.1.21). Catalysed by beta-glucosidase: bglX (NLY38_18945).
- Prunasin => Mandelonitrile. Prunasin + H2O <=> Mandelonitrile + D-Glucose (R02558, EC 3.2.1.21). Catalysed by beta-glucosidase: bglX.
- Amygdalin => Prunasin. Prunasin + D-Glucose <=> Amygdalin + H2O (R02985, EC 3.2.1.21). Catalysed by beta-glucosidase: bglX.
- Lotaustralin => (2R)-2-Hydroxy-2-methylbutanenitrile. Lotaustralin + H2O <=> (2R)-2-Hydroxy-2-methylbutanenitrile + beta-D-Glucose (R10039, EC 3.2.1.21). Catalysed by beta-glucosidase: bglX.
- Linamarin => Acetone cyanohydrin. Linamarin + H2O <=> Acetone cyanohydrin + beta-D-Glucose (R10040, EC 3.2.1.21). Catalysed by beta-glucosidase: bglX.

Name of this pathway: Cyanoamino acid metabolism - Ectopseudomonas hydrolytica
KEGG pathway phf00460
Class: Metabolism > Metabolism of other amino acids
